Pathway: Nitrogen metabolism - Enterococcus innesii
KEGG pathway eie00910
Organism: Enterococcus innesii (Prokaryotes > Bacteria > Bacilli > Enterococcus)
Projected from a reference pathway through KEGG orthologs, so not all of it need apply to this organism.
Class: Metabolism > Energy metabolism

Reactions
  Carbamoyl phosphate => Carbamate. ATP + Carbamate <=> ADP + Carbamoyl phosphate (R01395, EC 2.7.2.2). Catalysed by carbamate kinase: arcC_1 (ENLAB_08170), arcC_2 (ENLAB_08290), arcC_3 (ENLAB_15340).
  Ammonia => L-Glutamine. ATP + L-Glutamate + Ammonia <=> ADP + Orthophosphate + L-Glutamine (R00253, EC 6.3.1.2). Catalysed by glutamine synthetase: glnA (ENLAB_24940).
  L-Glutamate <=> Ammonia. L-Glutamate + NADP+ + H2O <=> 2-Oxoglutarate + Ammonia + NADPH + H+ (R00248, EC 1.4.1.13, 1.4.1.4). Catalysed by glutamate dehydrogenase (NADP+): gdhA (ENLAB_27470); glutamate synthase (NADPH) large chain: gltB (ENLAB_26690); glutamate synthase (NADPH) small chain: gltD (ENLAB_26700).
  L-Glutamine => L-Glutamate. 2 L-Glutamate + NADP+ <=> L-Glutamine + 2-Oxoglutarate + NADPH + H+ (R00114, EC 1.4.1.13). Catalysed by glutamate synthase (NADPH) large chain: gltB; glutamate synthase (NADPH) small chain: gltD.
  CO2 => HCO3-. HCO3- + H+ <=> CO2 + H2O (R10092, EC 4.2.1.1). Catalysed by carbonic anhydrase: cah (ENLAB_01190); carbonic anhydrase: ENLAB_24870.
